L-histidine degradation into L-glutamate in Pleomorphomonas carboxyditropha

Class: Amino-acid degradation. Proteins placed by automatic annotation (unreviewed entries).

Sub-pathway: N-formimidoyl-L-glutamate from L-histidine
Step 1 of 3: histidine ammonia-lyase (EC 4.3.1.3). Genes: hutH (CJ014_10575, A0A2G9WY99)
  L-histidine = trans-urocanate + NH4(+) [RHEA:21232]
Step 2 of 3: urocanate hydratase (EC 4.2.1.49). Genes: hutU (CJ014_24180, A0A2G9WPQ3)
  4-imidazolone-5-propanoate = trans-urocanate + H2O [RHEA:13101]
Step 3 of 3: imidazolonepropionase (EC 3.5.2.7). Genes: hutI (CJ014_10580, A0A2G9WX77)
  4-imidazolone-5-propanoate + H2O = N-formimidoyl-L-glutamate [RHEA:23660]
